Organism: Macaca mulatta

Receptors in cell-cell communication lists:
- CD22: listed by ConnectomeDB2025; inferred from the human pair; PMID 12115612
- MRC1: listed by ConnectomeDB2025; inferred from the human pair; PMID 27601670

Ligand: PTPRC